Glycolysis / Gluconeogenesis in Geobacter uraniireducens Rf4
Subsystem of EMBL GEMs Geobacter uraniireducens Rf4, a genome-scale metabolic model of Geobacter uraniireducens Rf4. It holds 22 reactions and 30 genes.
The model file names no subsystems; reactions are grouped by the subsystem or pathway that their identifiers have in BiGG, VMH, KEGG or MetaCyc, so a group may be only a fragment of its pathway.

reaction | equation | compartment | EC | gene rule | PMID
Alcohol dehydrogenase (ethanol, NADP) | Ethanol + NADP+ <-> Acetaldehyde + H+ + NADPH | cytosol | 1.1.1.1, 1.1.1.184, 1.1.1.2 | WP_041246222.1 | -
Enolase | D-Glycerate 2-phosphate <-> H2O + Phosphoenolpyruvate | cytosol | 4.2.1.11 | WP_011938675.1 | -
Pyruvate kinase | ADP + H+ + Phosphoenolpyruvate -> ATP + Pyruvate | cytosol | 2.7.1.40 | WP_011939507.1 or WP_011941178.1 | -
Pyruvate dehydrogenase | CoA + NAD+ + Pyruvate -> Acetyl-CoA + CO2 + NADH | cytosol | 2.3.1.12 | WP_011938186.1 and WP_011938188.1 and WP_011938189.1 and WP_011938190.1 | -
Phosphoenolpyruvate synthase | ATP + H2O + Pyruvate -> AMP + 2 H+ + Phosphoenolpyruvate + Phosphate | cytosol | 2.7.9.2 | WP_011938210.1 | -
Glycine-cleavage complex | NAD+ + Dihydrolipolprotein -> H+ + NADH + Lipoylprotein | cytosol | 1.8.1.4 | WP_011938186.1 | -
Hexokinase (D-glucose:ATP) | ATP + D-Glucose -> ADP + D-Glucose 6-phosphate + H+ | cytosol | 2.7.1.2 | WP_011938967.1 | -
Glucose-6-phosphate isomerase | D-Glucose 6-phosphate <-> D-Fructose 6-phosphate | cytosol | 5.3.1.9 | WP_011940554.1 | -
Phosphofructokinase | ATP + D-Fructose 6-phosphate -> ADP + D-Fructose 1,6-bisphosphate + H+ | cytosol | 2.7.1.11 | WP_011938604.1 or WP_011938968.1 | -
Fructose-bisphosphate aldolase | D-Fructose 1,6-bisphosphate <-> Dihydroxyacetone phosphate + Glyceraldehyde 3-phosphate | cytosol | 4.1.2.13 | WP_011940119.1 | -
Triose-phosphate isomerase | Dihydroxyacetone phosphate <-> Glyceraldehyde 3-phosphate | cytosol | 5.3.1.1 | WP_011938951.1 | -
Glyceraldehyde-3-phosphate dehydrogenase | Glyceraldehyde 3-phosphate + NAD+ + Phosphate <-> 3-Phospho-D-glyceroyl phosphate + H+ + NADH | cytosol | 1.2.1.59 | WP_011938477.1 or WP_011938953.1 or WP_011939511.1 | -
Glyceraldehyde-3-phosphate dehydrogenase (NAD(P)+) (phosphorylating) | 3-Phospho-D-glyceroyl phosphate + H+ + NADPH -> Glyceraldehyde 3-phosphate + NADP+ + Phosphate | cytosol | 1.2.1.59 | WP_011939511.1 | -
Phosphoglycerate kinase | 3-Phospho-D-glycerate + ATP <-> 3-Phospho-D-glyceroyl phosphate + ADP | cytosol | 2.7.2.3 | WP_011938952.1 | -
Fructose-bisphosphatase | D-Fructose 1,6-bisphosphate + H2O -> D-Fructose 6-phosphate + Phosphate | cytosol | 3.1.3.11 | WP_011939249.1 | -
PEPCK re | GTP + Oxaloacetate -> CO2 + GDP + Phosphoenolpyruvate | cytosol | 4.1.1.32 | WP_011937800.1 or WP_011937801.1 | -
Phosphoglycerate mutase | D-Glycerate 2-phosphate <-> 3-Phospho-D-glycerate | cytosol | 5.4.2.12 | WP_011939253.1 or WP_011939402.1 or WP_011940905.1 | -
1,4-alpha-glucan branching enzyme (glycogen -> bglycogen) | Glycogen -> Branching glycogen | cytosol | 2.4.1.18 | - | -
Glycogen phosphorylase | Branching glycogen + Phosphate -> D-Glucose 1-phosphate | cytosol | 2.4.1.1 | WP_011939513.1 | -
Glucose-1-phosphate adenylyltransferase | ATP + D-Glucose 1-phosphate + H+ -> ADPglucose + Diphosphate | cytosol | 2.7.7.27 | - | -
Glycogen synthase (ADPGlc) | ADPglucose -> ADP + Glycogen + H+ | cytosol | 2.4.1.21 | WP_011937788.1 or WP_011939211.1 | -
Glycogen phosphorylase | Glycogen + Phosphate -> D-Glucose 1-phosphate | cytosol | - | WP_011938606.1 or WP_011939513.1 or WP_011940967.1 | -